XMP biosynthesis via de novo pathway in Acromyrmex insinuator

Class: Purine metabolism. Proteins placed by automatic annotation (unreviewed entries).

Sub-pathway: XMP from IMP
Step 1 of 1: IMP dehydrogenase (EC 1.1.1.205). Genes: Ras (G6Z75_0001806, A0A836EF38)
  IMP + NAD(+) + H2O = XMP + NADH + H(+) [RHEA:11708]
